Organism: Sequoiadendron giganteum
Source: MapMan bin assignment (PLAZA 5.0)

Genes assigned to this bin (3):
- SEGI_24760
- SEGI_07013
- SEGI_10720

MapMan bin: Vesicle trafficking > Golgi-ER retrograde trafficking > vesicle tethering > DSL1 tethering complex > component MIP2
Identifier: 22.2.3.2.3
Parent bin: Vesicle trafficking > Golgi-ER retrograde trafficking > vesicle tethering > DSL1 tethering complex
